Pathway: Alanine, aspartate and glutamate metabolism - Furfurilactobacillus rossiae
KEGG pathway lros00250
Organism: Furfurilactobacillus rossiae (Prokaryotes > Bacteria > Bacilli > Furfurilactobacillus)
The steps and any description are KEGG's general ones. This genome's genes are matched to them by orthology.
Class: Metabolism > Amino acid metabolism

Reactions
  Succinate semialdehyde => Succinate. Succinate semialdehyde + NAD+ + H2O <=> Succinate + NADH + H+ (R00713, EC 1.2.1.16). Catalysed by succinate-semialdehyde dehydrogenase / glutarate-semialdehyde dehydrogenase: LROSL1_1011.
  Succinate semialdehyde => Succinate. Succinate semialdehyde + NADP+ + H2O <=> Succinate + NADPH + H+ (R00714, EC 1.2.1.16, 1.2.1.79). Catalysed by succinate-semialdehyde dehydrogenase / glutarate-semialdehyde dehydrogenase: LROSL1_1011.
  L-Glutamate => L-Glutamine. ATP + L-Glutamate + Ammonia <=> ADP + Orthophosphate + L-Glutamine (R00253, EC 6.3.1.2). Catalysed by glutamine synthetase: LROSL1_1105.
  L-Glutamine => Ammonia + L-Glutamate. L-Glutamine + H2O <=> L-Glutamate + Ammonia (R00256, EC 6.3.5.5). Catalysed by carbamoyl-phosphate synthase large subunit: LROSL1_0099, LROSL1_1250; carbamoyl-phosphate synthase small subunit: LROSL1_0098, LROSL1_1249.
  L-Glutamine => Carbamoyl phosphate. 2 ATP + L-Glutamine + HCO3- + H2O <=> 2 ADP + Orthophosphate + L-Glutamate + Carbamoyl phosphate (R00575, EC 6.3.5.5). Catalysed by carbamoyl-phosphate synthase large subunit: LROSL1_0099, LROSL1_1250; carbamoyl-phosphate synthase small subunit: LROSL1_0098, LROSL1_1249.
  L-Glutamine => D-Glucosamine 6-phosphate. L-Glutamine + D-Fructose 6-phosphate <=> L-Glutamate + D-Glucosamine 6-phosphate (R00768, EC 2.6.1.16). Catalysed by glutamine---fructose-6-phosphate transaminase (isomerizing): LROSL1_1864.
  L-Aspartate => N6-(1,2-Dicarboxyethyl)-AMP. GTP + IMP + L-Aspartate <=> GDP + Orthophosphate + N6-(1,2-Dicarboxyethyl)-AMP (R01135, EC 6.3.4.4). Catalysed by adenylosuccinate synthase: LROSL1_2422.
  N6-(1,2-Dicarboxyethyl)-AMP => Fumarate. N6-(1,2-Dicarboxyethyl)-AMP <=> Fumarate + AMP (R01083, EC 4.3.2.2). Catalysed by adenylosuccinate lyase: LROSL1_2421.
  L-Aspartate => N-Carbamoyl-L-aspartate. Carbamoyl phosphate + L-Aspartate <=> Orthophosphate + N-Carbamoyl-L-aspartate (R01397, EC 2.1.3.2). Catalysed by aspartate carbamoyltransferase catalytic subunit: LROSL1_0096.

Compounds on the reference map, across all species
Ammonia; Pyruvate; L-Glutamate; 2-Oxoglutarate; Oxaloacetate; L-Alanine; Succinate; L-Aspartate; L-Glutamine; Fumarate; L-Asparagine; Citrate; Carbamoyl phosphate; Succinate semialdehyde; 4-Aminobutanoate; D-Glucosamine 6-phosphate; D-Aspartate; N-Carbamoyl-L-aspartate; 2-Oxoglutaramate; N-Acetyl-L-aspartate; 2-Oxosuccinamate; 5-Phosphoribosylamine; N-(L-Arginino)succinate; N6-(1,2-Dicarboxyethyl)-AMP; (S)-1-Pyrroline-5-carboxylate; N-Acetylaspartylglutamate; beta-Citryl-L-glutamate; N-Acetylaspartylglutamylglutamate

Related pathways
  Glycolysis / Gluconeogenesis; Citrate cycle (TCA cycle); Arginine biosynthesis; Purine metabolism; Pyrimidine metabolism; Glycine, serine and threonine metabolism; Monobactam biosynthesis; Lysine biosynthesis; Arginine and proline metabolism; Cyanoamino acid metabolism; D-Amino acid metabolism; Glutathione metabolism; Amino sugar and nucleotide sugar metabolism; Pyruvate metabolism; Glyoxylate and dicarboxylate metabolism; Butanoate metabolism; C5-Branched dibasic acid metabolism; Nicotinate and nicotinamide metabolism; Pantothenate and CoA biosynthesis; Porphyrin metabolism; Nitrogen metabolism
